# LSR
Organism: Bos taurus

Ligands in cell-cell communication lists:
- APOE (Apolipoprotein E): listed by ConnectomeDB2025; inferred from the human pair; PMID 29178324, 7509190